Fc gamma R-mediated phagocytosis - Delphinus delphis (saddleback dolphin)
KEGG pathway ddp04666
Organism: Delphinus delphis (saddleback dolphin) (Eukaryotes > Animals > Mammals > Artiodactyla)
Derived from the reference map by orthology, which does not show that the pathway is active here.
Class: Organismal Systems > Immune system

[Interactions and regulation (reference wiring, genes placed by orthology)]
  PTPRC activates HCK/LYN by dephosphorylation.
  HCK/LYN activates FCGR2A, 132438850 [FCGR3] and GAB2 by phosphorylation.
  GAB2 binds PIK3CA group (PIK3CA, PIK3CB, PIK3CD, PIK3R3, PIK3R2, PIK3R1).
  PIK3CA group activates PLCG1/PLCG2 by binding.
  PIK3CA group indirectly activates the complex of DNM2 + BIN1/AMPH.
  PIK3CA group activates Phosphatidylinositol-3,4,5-trisphosphate.
  Phosphatidylinositol-3,4,5-trisphosphate binds PLCG1/PLCG2.
  Phosphatidylinositol-3,4,5-trisphosphate activates PLD2/PLD1 and AKT3/AKT2/AKT1.
  Phosphatidylinositol-3,4,5-trisphosphate indirectly activates MYO10.
  AKT3/AKT2/AKT1 activates RPS6KB1/RPS6KB2.
  PLCG1/PLCG2 activates D-myo-Inositol 1,4,5-trisphosphate and Diacylglycerol.
  Diacylglycerol activates PRKCD/PRKCE.
  PRKCD/PRKCE inhibits MARCKS/MARCKSL1 by phosphorylation.
  PRKCD/PRKCE activates RAF1 and PLA2G6.
  RAF1 activates MAP2K1 by phosphorylation.
  MAP2K1 activates MAPK1/MAPK3 by phosphorylation.
  MAPK1/MAPK3 activates PLA2G4E group (PLA2G4E, PLA2G4D, PLA2G4F, PLA2G4B, PLA2G4A).
  PLA2G4E group activates Arachidonate.
  PLA2G6 activates Arachidonate.
  PLD2/PLD1 activates SPHK1/SPHK2.
  PLD2/PLD1 activates Phosphatidate.
  Phosphatidate activates PIP5K1C/PIP5K1B/PIP5K1A and PLPP2/PLPP1/PLPP3.
  PLPP2/PLPP1/PLPP3 activates Diacylglycerol.
  PIP5K1C/PIP5K1B/PIP5K1A activates 1-Phosphatidyl-D-myo-inositol 4,5-bisphosphate.
  1-Phosphatidyl-D-myo-inositol 4,5-bisphosphate binds GSN/SCIN (indirect effect).
  1-Phosphatidyl-D-myo-inositol 4,5-bisphosphate activates WAS.
  WAS activates ACTR2 group (ACTR2, ACTR3, ACTR3B, ARPC5L, ARPC5, ARPC4, ARPC3, ARPC1B, ARPC1A, ARPC2).
  SPHK1/SPHK2 activates Sphingosine 1-phosphate.
  132438850 [FCGR3] binds SYK.
  132438850 [FCGR3] binds CRK/CRKL (indirect effect).
  SYK activates PIK3CA group and PLCG1/PLCG2 by phosphorylation.
  SYK indirectly activates PLD2/PLD1, ARF6 and VAV1/VAV2/VAV3.
  ARF6 activates PLD2/PLD1 and PIP5K1C/PIP5K1B/PIP5K1A.
  VAV1/VAV2/VAV3 activates RAC1/RAC2.
  VAV1/VAV2/VAV3 indirectly activates CDC42.
  CDC42 activates the complex of WAS + VASP.
  RAC1/RAC2 activates PIP5K1C/PIP5K1B/PIP5K1A and PAK1.
  RAC1/RAC2 indirectly activates WASF1/WASF2/WASF3 and ARF6.
  WASF1/WASF2/WASF3 activates ACTR2 group.
  PAK1 activates LIMK1/LIMK2 by phosphorylation.
  LIMK1/LIMK2 inhibits CFL2/CFL1 by phosphorylation.
  CRK/CRKL activates DOCK1 by binding.
  DOCK1 activates RAC1/RAC2.
  FCGR2A binds SYK.
  FCGR2A binds CRK/CRKL (indirect effect).
  FCGR2B binds INPP5D/INPPL1.
  LAT binds PIK3CA group.
  132421205 [IGH] activates FCGR2A and 132438850 [FCGR3] by binding.
  Calcium cation activates PRKCA/PRKCB/PRKCG and GSN/SCIN.
  PRKCA/PRKCB/PRKCG activates PLA2G6 and NCF1.
  ASAP1/ASAP3/ASAP2 activates ARF6.

[Genes]
  PIP5K1C (132422602): (RefSeq) phosphatidylinositol 4-phosphate 5-kinase type-1 gamma isoform X1 [K00889; EC 2.7.1.68]
  PIP5K1B (132427319): (RefSeq) phosphatidylinositol 4-phosphate 5-kinase type-1 beta isoform X1 [K00889; EC 2.7.1.68]
  PIP5K1A (132436786): (RefSeq) phosphatidylinositol 4-phosphate 5-kinase type-1 alpha isoform X1 [K00889; EC 2.7.1.68]
  PIK3CA (132424916): (RefSeq) phosphatidylinositol 4,5-bisphosphate 3-kinase catalytic subunit alpha isoform [K00922; EC 2.7.1.153]
  PIK3CB (132425021): (RefSeq) phosphatidylinositol 4,5-bisphosphate 3-kinase catalytic subunit beta isoform [K00922; EC 2.7.1.153]
  PIK3CD (132426919): (RefSeq) phosphatidylinositol 4,5-bisphosphate 3-kinase catalytic subunit delta isoform [K00922; EC 2.7.1.153]
  PLPP2 (132421694): (RefSeq) phospholipid phosphatase 2 isoform X1 [K01080; EC 3.1.3.4, 3.1.3.113, 3.1.3.114, 3.1.3.115]
  PLPP1 (132423580): (RefSeq) phospholipid phosphatase 1 isoform X1 [K01080; EC 3.1.3.4, 3.1.3.113, 3.1.3.114, 3.1.3.115]
  PLPP3 (132432391): (RefSeq) phospholipid phosphatase 3 [K01080; EC 3.1.3.4, 3.1.3.113, 3.1.3.114, 3.1.3.115]
  PLD2 (132414350): (RefSeq) phospholipase D2 [K01115; EC 3.1.4.4]
  PLD1 (132424930): (RefSeq) phospholipase D1 isoform X1 [K01115; EC 3.1.4.4]
  PLCG1 (132437548): (RefSeq) 1-phosphatidylinositol 4,5-bisphosphate phosphodiesterase gamma-1 isoform X1 [K01116; EC 3.1.4.11]
  PIK3R3 (132420358): phosphoinositide-3-kinase regulatory subunit alpha/beta/delta [K02649]
  PIK3R2 (132422912): phosphoinositide-3-kinase regulatory subunit alpha/beta/delta [K02649]
  PIK3R1 (132423528): phosphoinositide-3-kinase regulatory subunit alpha/beta/delta [K02649]
  PRKCA (132414178): (RefSeq) protein kinase C alpha type [K02677; EC 2.7.11.13]
  INPP5D (132428294): (RefSeq) phosphatidylinositol 3,4,5-trisphosphate 5-phosphatase 1 [K03084; EC 3.1.3.86]
  RAF1 (132432526): (RefSeq) RAF proto-oncogene serine/threonine-protein kinase [K04366; EC 2.7.11.1]
  MAP2K1 (132420885): (RefSeq) dual specificity mitogen-activated protein kinase kinase 1 [K04368; EC 2.7.12.2]
  MAPK1 (132436061): (RefSeq) mitogen-activated protein kinase 1 isoform X1 [K04371; EC 2.7.11.24]
  MAPK3 (132438124): (RefSeq) mitogen-activated protein kinase 3 [K04371; EC 2.7.11.24]
  RAC1 (132438343): Ras-related C3 botulinum toxin substrate 1 [K04392]
  CDC42 (132428201): (RefSeq) cell division control protein 42 homolog isoform X1 [K04393]
  PAK1 (132429652): (RefSeq) serine/threonine-protein kinase PAK 1 [K04409; EC 2.7.11.1]
  CRK (132414546): C-crk adapter molecule crk [K04438]
  CRKL (132436070): C-crk adapter molecule crk [K04438]
  AKT3 (132414392): (RefSeq) RAC-gamma serine/threonine-protein kinase isoform X1 [K04456; EC 2.7.11.1]
  AKT2 (132416502): (RefSeq) RAC-beta serine/threonine-protein kinase [K04456; EC 2.7.11.1]
  AKT1 (132419946): (RefSeq) RAC-alpha serine/threonine-protein kinase isoform X1 [K04456; EC 2.7.11.1]
  RPS6KB1 (132414081): (RefSeq) ribosomal protein S6 kinase beta-1 isoform X1 [K04688; EC 2.7.11.1]
  RPS6KB2 (132430126): (RefSeq) ribosomal protein S6 kinase beta-2 isoform X1 [K04688; EC 2.7.11.1]
  SPHK1 (132414138): (RefSeq) sphingosine kinase 1 isoform X1 [K04718; EC 2.7.1.91]
  SPHK2 (132416812): (RefSeq) sphingosine kinase 2 isoform X1 [K04718; EC 2.7.1.91]
  VAV1 (132422700): guanine nucleotide exchange factor VAV [K05730]
  VAV2 (132426951): guanine nucleotide exchange factor VAV [K05730]
  VAV3 (132434813): guanine nucleotide exchange factor VAV [K05730]
  LIMK1 (132438848): (RefSeq) LIM domain kinase 1 [K05743; EC 2.7.11.1]
  LIMK2 (132436015): (RefSeq) LIM domain kinase 2 isoform X1 [K05744; EC 2.7.11.1]
  WAS (132418897): Wiskott-Aldrich syndrome protein [K05747]
  WASF2 (132428873): WAS protein family, member 2 [K05748]
  WASF1 (132436996): WAS protein family, member 1 [K05753]
  ARPC5L (132427074): actin related protein 2/3 complex, subunit 5 [K05754]
  ARPC5 (132440219): actin related protein 2/3 complex, subunit 5 [K05754]
  ARPC4 (132432496): actin related protein 2/3 complex, subunit 4 [K05755]
  ARPC3 (132436463): actin related protein 2/3 complex, subunit 3 [K05756]
  ARPC1B (132438326): actin related protein 2/3 complex, subunit 1A/1B [K05757]
  ARPC1A (132438327): actin related protein 2/3 complex, subunit 1A/1B [K05757]
  ARPC2 (132428377): actin related protein 2/3 complex, subunit 2 [K05758]
  CFL2 (132420343): cofilin [K05765]
  CFL1 (132430084): cofilin [K05765]
  GSN (132427103): gelsolin [K05768]
  SCIN (132431010): gelsolin [K05768]
  LYN (132440442): (RefSeq) tyrosine-protein kinase Lyn isoform X1 [K05854; EC 2.7.10.2]
  SYK (132427518): (RefSeq) tyrosine-protein kinase SYK isoform X1 [K05855; EC 2.7.10.2]
  PLCG2 (132415852): (RefSeq) 1-phosphatidylinositol 4,5-bisphosphate phosphodiesterase gamma-2 [K05859; EC 3.1.4.11]
  PRKCD (132432378): (RefSeq) protein kinase C delta type isoform X1 [K06068; EC 2.7.11.13]
  WASF3 (132413706): WAS protein family, member 3 [K06083]
  VASP (132416561): vasodilator-stimulated phosphoprotein [K06274]
  132438850: low affinity immunoglobulin gamma Fc receptor III [K06463]
  FCGR2A (132438842): low affinity immunoglobulin gamma Fc receptor II-a [K06472]
  PTPRC (132415544): (RefSeq) receptor-type tyrosine-protein phosphatase C [K06478; EC 3.1.3.48]
  132421205: immunoglobulin heavy chain [K06856]
  LAT (132438818): linker for activation of T cells family member 1 [K07362]
  RAC2 (132434054): Ras-related C3 botulinum toxin substrate 2 [K07860]
  ARF6 (132420296): ADP-ribosylation factor 6 [K07941]
  NCF1 (132438846): neutrophil cytosolic factor 1 [K08011]
  GAB2 (132429048): GRB2-associated-binding protein 2 [K08091]
  HCK (132438557): (RefSeq) tyrosine-protein kinase HCK isoform X1 [K08893; EC 2.7.10.2]
  ASAP1 (132413274): Arf-GAP with SH3 domain, ANK repeat and PH domain-containing protein [K12488]
  ASAP3 (132428272): Arf-GAP with SH3 domain, ANK repeat and PH domain-containing protein [K12488]
  ASAP2 (132435136): Arf-GAP with SH3 domain, ANK repeat and PH domain-containing protein [K12488]
  MYO10 (132423662): myosin X [K12559]
  FCGR2B (132438821): low affinity immunoglobulin gamma Fc receptor II-b [K12560]
  MARCKS (132436980): myristoylated alanine-rich C-kinase substrate [K12561]
  BIN1 (132428697): amphiphysin [K12562]
  AMPH (132430596): amphiphysin [K12562]
  MARCKSL1 (132429693): MARCKS-related protein [K13536]
  DOCK1 (132439528): dedicator of cytokinesis protein 1 [K13708]
  INPPL1 (132429705): (RefSeq) phosphatidylinositol 3,4,5-trisphosphate 5-phosphatase 2 [K15909; EC 3.1.3.86]
  PLA2G4E (132419669): (RefSeq) cytosolic phospholipase A2 epsilon [K16342; EC 3.1.1.4]
  PLA2G4D (132419670): (RefSeq) cytosolic phospholipase A2 delta [K16342; EC 3.1.1.4]
  PLA2G4F (132419671): (RefSeq) cytosolic phospholipase A2 zeta [K16342; EC 3.1.1.4]
  PLA2G4B (132420543): (RefSeq) cytosolic phospholipase A2 beta isoform X1 [K16342; EC 3.1.1.4]
  PLA2G4A (132424090): (RefSeq) cytosolic phospholipase A2 isoform X1 [K16342; EC 3.1.1.4]
  PLA2G6 (132434071): (RefSeq) 85/88 kDa calcium-independent phospholipase A2 isoform X1 [K16343; EC 3.1.1.4]
  ACTR2 (132434851): actin-related protein 2 [K17260]
  PRKCE (132434932): (RefSeq) protein kinase C epsilon type [K18050; EC 2.7.11.13]
  ACTR3 (132428682): actin-related protein 3 [K18584]
  ACTR3B (132431321): actin-related protein 3 [K18584]
  PRKCB (132438084): (RefSeq) protein kinase C beta type isoform X1 [K19662; EC 2.7.11.13]
  PRKCG (132416660): (RefSeq) protein kinase C gamma type [K19663; EC 2.7.11.13]
  DNM2 (132422769): (RefSeq) dynamin-2 isoform X1 [K23484; EC 3.6.5.5]
